Nphs2
Organism: Mus musculus (translated from human by orthology)
Evidence: text mining, prediction, high-throughput screens or automatic expansion of pathway diagrams; not curated as such by hand
Identifier: Q91X05
Protein name: Podocin

Text-mined or predicted regulation:
Mafb (Transcription factor MafB) induces transcription of Nphs2 [ExTRI; PMID 12217315]
Transcription factors without a cited paper, each regulates transcription of Nphs2: Stat1 [PAZAR, DoRothEA confidence D]